Folate Metabolism in Thermosediminibacter oceani DSM 16646
Subsystem of EMBL GEMs Thermosediminibacter oceani DSM 16646, a genome-scale metabolic model of Thermosediminibacter oceani DSM 16646. It holds 12 reactions and 8 genes.
The model file names no subsystems; reactions are grouped by the subsystem or pathway that their identifiers have in BiGG, VMH, KEGG or MetaCyc, so a group may be only a fragment of its pathway.

- 2 H+ + 5forthf c → 5,10-Methenyltetrahydrofolate + Ammonium in the cytosol. Formimidoyltransferase cyclodeaminase reversible (EC 4.3.1.4), no gene assigned.
- H2O + 5,10-Methenyltetrahydrofolate ⇌ 10-Formyltetrahydrofolate + H+ in the cytosol. Methenyltetrahydrofolate cyclohydrolase (EC 3.5.4.9), encoded by WP_013275611.1 or WP_013275612.1.
- 5,10-Methylenetetrahydrofolate + NADP+ ⇌ 5,10-Methenyltetrahydrofolate + NADPH in the cytosol. Methylenetetrahydrofolate dehydrogenase (NADP) (EC 1.5.1.5), encoded by WP_013275612.1.
- H2O + 5,10-Methenyltetrahydrofolate → 5-Formyltetrahydrofolate + H+ in the cytosol. Tetrahydrofolate aminomethyltransferase (EC 2.1.2.10), no gene assigned.
- 5-Formyltetrahydrofolate + ATP → ADP + 5,10-Methenyltetrahydrofolate + Phosphate in the cytosol. 5 formethyltetrahydrofolate cyclo ligase (EC 6.3.3.2), encoded by WP_013275183.1.
- 5-Formyltetrahydrofolate + L-Glutamate + H+ → 5,6,7,8-Tetrahydrofolate + N-Formyl-L-glutamate in the cytosol. 5-Formyltetrahydrofolate (EC 2.1.2.5), encoded by WP_013276254.1.
- ATP + Formate + 5,6,7,8-Tetrahydrofolate → 10-Formyltetrahydrofolate + ADP + Phosphate in the cytosol. Formate-tetrahydrofolate ligase (EC 6.3.4.3), encoded by WP_013275609.1.
- L-Glutamate + 5forthf c ⇌ H+ + 5,6,7,8-Tetrahydrofolate + N-Formimidoyl-L-glutamate in the cytosol. Formimidoyltransferase cyclodeaminase (EC 4.3.1.4), encoded by WP_013276254.1.
- Glycolaldehyde + H2O + NAD+ → Glycolate + 2 H+ + NADH in the cytosol. Glycolaldehyde dehydrogenase (EC 1.2.1.21), no gene assigned.
- ATP + 2 Amino 4 hydroxy 6 hydroxymethyl 7 8 dihydropteridine → AMP + H+ + 2 Amino 4 hydroxy 6 hydroxymethyl 7 8 dihydropteridine diphosphate in the cytosol. 2-amino-4-hydroxy-6-hydroxymethyldihydropteridine diphosphokinase, encoded by WP_013275395.1.
- 4-Aminobenzoate + 2 Amino 4 hydroxy 6 hydroxymethyl 7 8 dihydropteridine diphosphate → Dihydropteroate + Diphosphate in the cytosol. Dihydropteroate synthase (EC 2.5.1.15), encoded by WP_013275394.1.
- 2 H+ + 5,10-Methylenetetrahydrofolate + NADPH → 5-Methyltetrahydrofolate + NADP+ in the cytosol. 5 10 methylenetetrahydrofolatereductase  NADPH (EC 1.5.1.20), encoded by WP_013275882.1.

Genes: WP_013275394.1, WP_013275183.1, WP_013275609.1, WP_013276254.1, WP_013275395.1, WP_013275611.1, WP_013275612.1, WP_013275882.1